A KEGG organism pathway
Organism: Haemophilus influenzae 10810 (serotype b) (Prokaryotes > Bacteria > other Gammaproteobacteria > Haemophilus)
Genes are placed on KEGG's reference pathway by orthology. The organism may not use every step.

[Reaction sequence 1]
(1) Oxaloacetate => Phosphoenolpyruvate. ATP + Oxaloacetate <=> ADP + Phosphoenolpyruvate + CO2 (R00341, EC 4.1.1.49). Catalysed by phosphoenolpyruvate carboxykinase (ATP): HIB_09420.
(2) Phosphoenolpyruvate <=> 2-Phospho-D-glycerate. 2-Phospho-D-glycerate <=> Phosphoenolpyruvate + H2O (R00658, EC 4.2.1.11). Catalysed by enolase 1/2/3: HIB_10700.
(3) 2-Phospho-D-glycerate <=> 3-Phospho-D-glycerate (R01518, EC 5.4.2.11). Catalysed by 2,3-bisphosphoglycerate-dependent phosphoglycerate mutase: HIB_08880.
(4) 3-Phospho-D-glycerate <=> 3-Phospho-D-glyceroyl phosphate. ATP + 3-Phospho-D-glycerate <=> ADP + 3-Phospho-D-glyceroyl phosphate (R01512, EC 2.7.2.3). Catalysed by phosphoglycerate kinase: HIB_06490.
(5) 3-Phospho-D-glyceroyl phosphate <=> D-Glyceraldehyde 3-phosphate. D-Glyceraldehyde 3-phosphate + Orthophosphate + NAD+ <=> 3-Phospho-D-glyceroyl phosphate + NADH + H+ (R01061, EC 1.2.1.12). Catalysed by glyceraldehyde 3-phosphate dehydrogenase (phosphorylating): HIB_00010.
(6) D-Glyceraldehyde 3-phosphate <=> Glycerone phosphate (R01015, EC 5.3.1.1). Catalysed by triosephosphate isomerase (TIM): HIB_08080.
(7) Glycerone phosphate + D-Glyceraldehyde 3-phosphate <=> D-Fructose 1,6-bisphosphate. D-Fructose 1,6-bisphosphate <=> Glycerone phosphate + D-Glyceraldehyde 3-phosphate (R01068, EC 4.1.2.13). Catalysed by fructose-bisphosphate aldolase, class II: HIB_06480.
(8) D-Fructose 1,6-bisphosphate => D-Fructose 6-phosphate. D-Fructose 1,6-bisphosphate + H2O <=> D-Fructose 6-phosphate + Orthophosphate (R00762, EC 3.1.3.11). Catalysed by fructose-1,6-bisphosphatase II: HIB_07970; fructose-1,6-bisphosphatase I: HIB_18240.

[Reaction sequence 2]
(1) Pyruvate + Thiamin diphosphate => 2-(alpha-Hydroxyethyl)thiamine diphosphate. Pyruvate + Thiamin diphosphate <=> 2-(alpha-Hydroxyethyl)thiamine diphosphate + CO2 (R00014, EC 1.2.4.1). Catalysed by pyruvate dehydrogenase E1 component: HIB_13910.
(2) 2-(alpha-Hydroxyethyl)thiamine diphosphate + Enzyme N6-(lipoyl)lysine <=> [Dihydrolipoyllysine-residue acetyltransferase] S-acetyldihydrolipoyllysine + Thiamin diphosphate (R03270, EC 1.2.4.1). Catalysed by pyruvate dehydrogenase E1 component: HIB_13910.
(3) [Dihydrolipoyllysine-residue acetyltransferase] S-acetyldihydrolipoyllysine <=> Acetyl-CoA + Enzyme N6-(dihydrolipoyl)lysine. Acetyl-CoA + Enzyme N6-(dihydrolipoyl)lysine <=> CoA + [Dihydrolipoyllysine-residue acetyltransferase] S-acetyldihydrolipoyllysine (R02569, EC 2.3.1.12). Catalysed by pyruvate dehydrogenase E2 component (dihydrolipoyllysine-residue acetyltransferase): HIB_13900.
Alternative to steps 1-3: Pyruvate => Acetyl-CoA. Pyruvate + CoA + NAD+ <=> Acetyl-CoA + CO2 + NADH + H+ (R00209, EC 1.2.1.104). Catalysed by pyruvate dehydrogenase E1 component: HIB_13910; dihydrolipoyl dehydrogenase: HIB_13890; pyruvate dehydrogenase E2 component (dihydrolipoyllysine-residue acetyltransferase): HIB_13900.
(4) Enzyme N6-(dihydrolipoyl)lysine <=> Enzyme N6-(lipoyl)lysine. Enzyme N6-(dihydrolipoyl)lysine + NAD+ <=> Enzyme N6-(lipoyl)lysine + NADH + H+ (R07618, EC 1.8.1.4). Catalysed by dihydrolipoyl dehydrogenase: HIB_13890.

[Reaction sequence 3 (genes listed for only part of it)]
(1) alpha-D-Glucose => alpha-D-Glucose 6-phosphate. Reaction R01786 or R02189 or R09085. No gene is listed for this step.
(2) alpha-D-Glucose 6-phosphate <=> D-Fructose 6-phosphate (R13199, EC 5.3.1.9). Catalysed by glucose-6-phosphate isomerase: HIB_17610.
(3) D-Fructose 6-phosphate => D-Fructose 1,6-bisphosphate. ATP + D-Fructose 6-phosphate <=> ADP + D-Fructose 1,6-bisphosphate (R00756, EC 2.7.1.11). Catalysed by 6-phosphofructokinase 1: HIB_11210.
(4) D-Fructose 1,6-bisphosphate <=> Glycerone phosphate + D-Glyceraldehyde 3-phosphate. Reaction R01068 (HIB_06480), as in step 7 of reaction sequence 1.
(5) Glycerone phosphate <=> D-Glyceraldehyde 3-phosphate. Reaction R01015 (HIB_08080), as in step 6 of reaction sequence 1.
(6) D-Glyceraldehyde 3-phosphate <=> 3-Phospho-D-glyceroyl phosphate. Reaction R01061 (HIB_00010), as in step 5 of reaction sequence 1.
(7) 3-Phospho-D-glyceroyl phosphate <=> 3-Phospho-D-glycerate. Reaction R01512 (HIB_06490), as in step 4 of reaction sequence 1.
(8) 3-Phospho-D-glycerate <=> 2-Phospho-D-glycerate. Reaction R01518 (HIB_08880), as in step 3 of reaction sequence 1.
(9) 2-Phospho-D-glycerate <=> Phosphoenolpyruvate. Reaction R00658 (HIB_10700), as in step 2 of reaction sequence 1.
(10) Phosphoenolpyruvate => Pyruvate. ATP + Pyruvate <=> ADP + Phosphoenolpyruvate (R00200, EC 2.7.1.40). Catalysed by pyruvate kinase: HIB_17580.

[Further reactions]
alpha-D-Glucose <=> beta-D-Glucose (R01602, EC 5.1.3.3). Catalysed by aldose 1-epimerase: HIB_09510.
alpha-D-Glucose 6-phosphate <=> beta-D-Glucose 6-phosphate (R02739, EC 5.1.3.15, 5.3.1.9). Catalysed by glucose-6-phosphate 1-epimerase: HIB_14820; glucose-6-phosphate isomerase: HIB_17610.
alpha-D-Glucose 6-phosphate <=> beta-D-Fructose 6-phosphate (R02740, EC 5.3.1.9). Catalysed by glucose-6-phosphate isomerase: HIB_17610.
Ethanol <=> Acetaldehyde. Ethanol + NAD+ <=> Acetaldehyde + NADH + H+ (R00754, EC 1.1.1.1). Catalysed by S-(hydroxymethyl)glutathione dehydrogenase / alcohol dehydrogenase: HIB_02360.
D-Glucose => alpha-D-Glucose 6-phosphate. Protein N(pi)-phospho-L-histidine + D-Glucose <=> Protein histidine + alpha-D-Glucose 6-phosphate (R02738, EC 2.7.1.199). Catalysed by sugar PTS system EIIA component: HIB_18890.
Salicin => Salicin 6-phosphate. Protein N(pi)-phospho-L-histidine + Salicin <=> Protein histidine + Salicin 6-phosphate (R04394, EC 2.7.1.-). Catalysed by sugar PTS system EIIA component: HIB_18890.
Arbutin => Arbutin 6-phosphate. Protein N(pi)-phospho-L-histidine + Arbutin <=> Protein histidine + Arbutin 6-phosphate (R05132, EC 2.7.1.-). Catalysed by sugar PTS system EIIA component: HIB_18890.

[Compounds on the reference map, across all species]
Pyruvate; Acetyl-CoA; D-Glucose; Acetate; Oxaloacetate; Thiamin diphosphate; Phosphoenolpyruvate; Acetaldehyde; D-Fructose 6-phosphate; D-Glucose 1-phosphate; Glycerone phosphate; D-Glyceraldehyde 3-phosphate; (S)-Lactate; 3-Phospho-D-glycerate; beta-D-Glucose; 3-Phospho-D-glyceroyl phosphate; alpha-D-Glucose; D-Fructose 1,6-bisphosphate; Ethanol; 2-Phospho-D-glycerate; alpha-D-Glucose 6-phosphate; 2,3-Bisphospho-D-glycerate; beta-D-Glucose 6-phosphate; Salicin; 2-(alpha-Hydroxyethyl)thiamine diphosphate; Arbutin; Arbutin 6-phosphate; Salicin 6-phosphate; Enzyme N6-(lipoyl)lysine; Enzyme N6-(dihydrolipoyl)lysine; [Dihydrolipoyllysine-residue acetyltransferase] S-acetyldihydrolipoyllysine

This pathway is Glycolysis / Gluconeogenesis - Haemophilus influenzae 10810 (serotype b).
KEGG pathway hiu00010
Class: Metabolism > Carbohydrate metabolism

Glycolysis is the process of converting glucose into pyruvate and generating small amounts of ATP (energy) and NADH (reducing power). It is a central pathway that produces important precursor metabolites: six-carbon compounds of glucose-6P and fructose-6P and three-carbon compounds of glycerone-P, glyceraldehyde-3P, glycerate-3P, phosphoenolpyruvate, and pyruvate. Acetyl-CoA, another important precursor metabolite, is produced by oxidative decarboxylation of pyruvate. When the enzyme genes of this pathway are examined in completely sequenced genomes, the reaction steps of three-carbon compounds from glycerone-P to pyruvate form a conserved core module, which is found in almost all organisms and which sometimes contains operon structures in bacterial genomes. Gluconeogenesis is a synthesis pathway of glucose from noncarbohydrate precursors. It is essentially a reversal of glycolysis with minor variations of alternative paths.

[Modules complete in this genome]
Glycolysis, core module involving three-carbon compounds (M00002)
Gluconeogenesis, oxaloacetate => fructose-6P (M00003)
Pyruvate oxidation, pyruvate => acetyl-CoA (M00307)

[Related pathways]
Citrate cycle (TCA cycle); Pentose phosphate pathway; Starch and sucrose metabolism; Pyruvate metabolism; Propanoate metabolism; Carbon fixation by Calvin cycle
